Pathway: Sulfur relay system - Streptomyces rapamycinicus
KEGG pathway src04122
Organism: Streptomyces rapamycinicus (Prokaryotes > Bacteria > Actinomycetota > Streptomyces)
Genes are placed on KEGG's reference pathway by orthology. The organism may not use every step.
Class: Genetic Information Processing > Folding, sorting and degradation

Interactions and regulation (reference wiring, genes placed by orthology)
Key: -> activation, -| inhibition, => induced expression, =| repressed expression, --- binding, -+- dissociation, ..> indirect effect, -/- lost interaction, ... state change.
M271_16325 [iscS]/M271_35580 [iscS] -> M271_14770 [TST]/M271_22790 [TST]
M271_27850 [moaD] --- M271_18025 [moeZR]
M271_27850 [moaD] -> M271_17920 [MOCS2B]
M271_16325 [iscS]/M271_35580 [iscS] -> M271_18025 [moeZR]

Genes
M271_16305: thiouridylase [K00566; EC 2.8.1.13]
M271_14770: thiosulfate sulfurtransferase [K01011; EC 2.8.1.1, 2.8.1.2]
M271_22790: thiosulfate sulfurtransferase [K01011; EC 2.8.1.1, 2.8.1.2]
M271_17920: molybdopterin biosynthesis protein MoeE [K03635; EC 2.8.1.12]
M271_27850: molybdenum cofactor biosynthesis protein MoaD [K03636]
M271_19925: molybdenum cofactor biosynthesis protein MoaC [K03637; EC 4.6.1.17]
M271_37145: molybdenum cofactor biosynthesis protein MoeA [K03639; EC 4.1.99.22]
M271_16325: cysteine desulfarase [K04487; EC 2.8.1.7]
M271_35580: cysteine desulfurase [K04487; EC 2.8.1.7]
M271_30285: peptidase [K21140; EC 3.13.1.6]
M271_18025: molybdopterin biosynthesis MoeZ [K21147; EC 2.7.7.80, 2.7.7.-, 2.8.1.11, 2.8.1.-]
M271_30300: cysteine synthase [K21148; EC 2.5.1.113]
